Pathway: Monobactam biosynthesis - Piscinibacter gummiphilus
KEGG pathway rgu00261
Organism: Piscinibacter gummiphilus (Prokaryotes > Bacteria > Betaproteobacteria > Piscinibacter)
Projected from a reference pathway through KEGG orthologs, so not all of it need apply to this organism.
Class: Metabolism > Biosynthesis of other secondary metabolites

Reactions
  L-4-Hydroxyphenylglycine + L-Arginine + L-Serine => Nocardicin G. 5 ATP + 3 L-4-Hydroxyphenylglycine + L-Arginine + L-Serine + H2O <=> 5 AMP + 5 Diphosphate + Nocardicin G + L-4-Hydroxyphenylglycyl-L-arginine (R10880). Catalysed by MbtH protein: A4W93_10650.
  L-Aspartate => 4-Phospho-L-aspartate. ATP + L-Aspartate <=> ADP + 4-Phospho-L-aspartate (R00480, EC 2.7.2.4). Catalysed by aspartate kinase: A4W93_14290.
  Sulfate => Adenylyl sulfate. ATP + Sulfate <=> Diphosphate + Adenylyl sulfate (R00529, EC 2.7.7.4). Catalysed by sulfate adenylyltransferase subunit 1: A4W93_10935; sulfate adenylyltransferase subunit 2: A4W93_10940.
  Pyruvate + L-Aspartate 4-semialdehyde => (2S,4S)-4-Hydroxy-2,3,4,5-tetrahydrodipicolinate. L-Aspartate 4-semialdehyde + Pyruvate <=> (2S,4S)-4-Hydroxy-2,3,4,5-tetrahydrodipicolinate + H2O (R10147, EC 4.3.3.7). Catalysed by 4-hydroxy-tetrahydrodipicolinate synthase: A4W93_02235, A4W93_12175.
  (2S,4S)-4-Hydroxy-2,3,4,5-tetrahydrodipicolinate => 2,3,4,5-Tetrahydrodipicolinate. 2,3,4,5-Tetrahydrodipicolinate + NAD+ + H2O <=> (2S,4S)-4-Hydroxy-2,3,4,5-tetrahydrodipicolinate + NADH + H+ (R04198, EC 1.17.1.8). Catalysed by 4-hydroxy-tetrahydrodipicolinate reductase: A4W93_26630.
  (2S,4S)-4-Hydroxy-2,3,4,5-tetrahydrodipicolinate => 2,3,4,5-Tetrahydrodipicolinate. 2,3,4,5-Tetrahydrodipicolinate + NADP+ + H2O <=> (2S,4S)-4-Hydroxy-2,3,4,5-tetrahydrodipicolinate + NADPH + H+ (R04199, EC 1.17.1.8). Catalysed by 4-hydroxy-tetrahydrodipicolinate reductase: A4W93_26630.

Other genes on the map
  A4W93_11645: aspartate-semialdehyde dehydrogenase [K00133; EC 1.2.1.11]
